RNA processing > pre-mRNA splicing > spliceosome-associated non-snRNP MOS4-associated complex (MAC) > associated components > component MOS2
Capsicum annuum, MapMan bin assignment (PLAZA 5.0)

Identifier: 16.2.5.2.8
Parent bin: RNA processing > pre-mRNA splicing > spliceosome-associated non-snRNP MOS4-associated complex (MAC) > associated components

Genes assigned to this bin (1):
- CAN.G195.29
